Cytoskeleton organisation > microtubular network > microtubule dynamics > cortical microtubule organisation > regulatory protein (CORD)
Amborella trichopoda, MapMan bin assignment (PLAZA 5.0)

Identifier: 20.1.5.4.2
Parent bin: Cytoskeleton organisation > microtubular network > microtubule dynamics > cortical microtubule organisation

Genes assigned to this bin (6):
ATR0921G002 ATR0681G261 ATR0743G126 ATR0208G035 ATR0730G107 ATR1127G067
